Tetrahydrofolate biosynthesis in Myceligenerans xiligouense

Class: Cofactor biosynthesis. Proteins placed by automatic annotation (unreviewed entries).

Sub-pathway: 2-amino-4-hydroxy-6-hydroxymethyl-7,8-dihydropteridine diphosphate from 7,8-dihydroneopterin triphosphate
Step 4 of 4: 2-amino-4-hydroxy-6-hydroxymethyldihydropteridine diphosphokinase (EC 2.7.6.3); dihydroneopterin aldolase (EC 4.1.2.25). Genes: EDD34_0339 (A0A3N4ZG15)
  6-hydroxymethyl-7,8-dihydropterin + ATP = (7,8-dihydropterin-6-yl)methyl diphosphate + AMP + H(+) [RHEA:11412]
  7,8-dihydroneopterin = 6-hydroxymethyl-7,8-dihydropterin + glycolaldehyde [RHEA:10540]

Sub-pathway: 7,8-dihydrofolate from 2-amino-4-hydroxy-6-hydroxymethyl-7,8-dihydropteridine diphosphate and 4-aminobenzoate
Step 1 of 2: dihydropteroate synthase (EC 2.5.1.15). Genes: EDD34_0338 (A0A3N4YKD8)
  (7,8-dihydropterin-6-yl)methyl diphosphate + 4-aminobenzoate = 7,8-dihydropteroate + diphosphate [RHEA:19949]

Sub-pathway: 5,6,7,8-tetrahydrofolate from 7,8-dihydrofolate
Step 1 of 1: dihydrofolate reductase (EC 1.5.1.3). Genes: EDD34_0441 (A0A3N4ZGB7)
  (6S)-5,6,7,8-tetrahydrofolate + NADP(+) = 7,8-dihydrofolate + NADPH + H(+) [RHEA:15009]
